One subsystem of 52773.3 (emmamglass/PATHGENN), a genome-scale metabolic model of Schaalia meyeri: 14 reactions and 17 genes.
The model file names no subsystems; reactions are grouped by the subsystem or pathway that their identifiers have in BiGG, VMH, KEGG or MetaCyc, so a group may be only a fragment of its pathway.
Gene identifiers with a prefix, such as amy:ADJ76_06035, appear to be sequence matches in KEGG and can belong to other species.

1. Tyrosine Transaminase, EC 2.6.1.1, 2.6.1.5, 2.6.1.57
   L-Tyrosine + 2-Oxoglutarate <-> p-hydroxyphenylpyruvate + L-Glutamate  (cytosol)
   Genes: amy:ADJ76_06035

2. R08774, EC 2.1.1.201
   2-Polyprenyl-6-methoxy-1,4-benzoquinone + S-Adenosyl-L-methionine <-> 2-Polyprenyl-3-methyl-6-methoxy-1,4-benzoquinone + S-Adenosyl-homocysteine + H+  (cytosol)
   Genes: noa:BKM31_30200 or nwr:E3U44_02470 or lyd:D7I47_09510 or amy:ADJ76_06235

3. S-Adenosyl-L-Methione:Demethylmenaquinone Methyltransferase, EC 2.1.1.163
   S-Adenosyl-L-methionine + 2dmmq7 <-> S-Adenosyl-homocysteine + H+ + mql7  (cytosol)
   Genes: noa:BKM31_30200 or nwr:E3U44_02470 or lyd:D7I47_09510 or amy:ADJ76_06235

4. S-adenosyl-L-methione:demethylmenaquinol methyltransferase, EC 2.1.1.163
   Demethylmenaquinol + S-Adenosyl-L-methionine <-> S-Adenosyl-homocysteine + H+ + Menaquinol  (cytosol)
   Genes: noa:BKM31_30200 or nwr:E3U44_02470 or lyd:D7I47_09510 or amy:ADJ76_06235

5. Nadh:Menaquinone Oxidoreductase, EC 1.6.5.2
   NADH + H+ + mql7 <-> NAD + Menaquinol  (cytosol)
   Genes: amy:ADJ76_04610 or bcz:BCE33L3128 or amy:ADJ76_07975 or dat:HRM2_16600 or fki:FK004_05220

6. rxn03397_c, EC 2.1.1.201
   2-Octaprenyl-6-methoxy-1,4-benzoquinone + S-Adenosyl-L-methionine -> 2-Octaprenyl-3-methyl-6-methoxy-1,4-benzoquinone + S-Adenosyl-homocysteine + H+  (cytosol)
   Genes: noa:BKM31_30200 or nwr:E3U44_02470 or lyd:D7I47_09510 or amy:ADJ76_06235

7. Menf, EC 5.4.4.2, 5.4.99.6
   Chorismate <-> Isochorismate  (cytosol)
   Genes: amy:ADJ76_06240

8. Sephchc Synthase, EC 2.2.1.9
   Isochorismate + 2-Oxoglutarate + H+ -> 2-Succinyl-5-enolpyruvyl-6-hydroxy-3-cyclohexene-1-carboxylate + CO2  (cytosol)
   Genes: amy:ADJ76_06255

9. (1R,6R)-6-hydroxy-2-succinylcyclohexa-2,4-diene-1-carboxylate hydrolyase (2-succinylbenzoate-forming), EC 4.2.1.113
   SHCHC -> H2O + Succinylbenzoate  (cytosol)
   Genes: amy:ADJ76_06260

10. O-Succinylbenzoate:CoA ligase (AMP-forming), EC 6.2.1.26
   Succinylbenzoate + ATP + CoA -> Succinylbenzoyl-CoA + PPi + AMP + H+  (cytosol)
   Genes: amy:ADJ76_06280

11. Naphthoate Synthase, EC 4.1.3.36
   H+ + Succinylbenzoyl-CoA <-> H2O + 1,4-Dihydroxy-2-naphthoyl-CoA  (cytosol)
   Genes: amy:ADJ76_06265

12. 1,4-dihydroxy-2-naphthoyl-CoA hydrolase, EC 3.1.2.28
   1,4-Dihydroxy-2-naphthoyl-CoA + H2O -> CoA + H+ + 1-4-Dihydroxy-2-naphthoate  (cytosol)
   Genes: amy:ADJ76_02895

13. rxn04673, EC 2.5.1.-
   1-4-Dihydroxy-2-naphthoate + Phytyl diphosphate -> Demethylphylloquinone + CO2 + PPi + 2 H+  (cytosol)
   Genes: amy:ADJ76_06285

14. rxn04674, EC 2.1.1.163
   S-Adenosyl-L-methionine + Demethylphylloquinone -> Vitamin K1 + S-Adenosyl-homocysteine + H+  (cytosol)
   Genes: noa:BKM31_30200 or nwr:E3U44_02470 or lyd:D7I47_09510 or amy:ADJ76_06235

Genes: amy:ADJ76_06285, amy:ADJ76_02895, amy:ADJ76_06035, amy:ADJ76_06280, amy:ADJ76_04610, bcz:BCE33L3128, amy:ADJ76_07975, dat:HRM2_16600, fki:FK004_05220, noa:BKM31_30200, nwr:E3U44_02470, lyd:D7I47_09510, amy:ADJ76_06235, amy:ADJ76_06255, amy:ADJ76_06240, amy:ADJ76_06260, amy:ADJ76_06265

Subsystem: Ubiquinone and other terpenoid-quinone biosynthesis